Enterobacterial common antigen biosynthesis in Brenneria corticis

Class: Bacterial outer membrane biogenesis. Proteins placed by automatic annotation (unreviewed entries).

Member: dTDP-4-amino-4,6-dideoxygalactose transaminase (EC 2.6.1.59). Genes: wecE (DDT56_12345, A0A2U1TYZ6)
  dTDP-4-amino-4,6-dideoxy-alpha-D-galactose + 2-oxoglutarate = dTDP-4-dehydro-6-deoxy-alpha-D-glucose + L-glutamate [RHEA:10368]
Member: UDP-N-acetylglucosamine 2-epimerase (non-hydrolyzing) (EC 5.1.3.14). Genes: wecB (DDT56_12325, A0A2U1TZ19)
  UDP-N-acetyl-alpha-D-glucosamine = UDP-N-acetyl-alpha-D-mannosamine [RHEA:17213]
Member: UDP-N-acetyl-D-mannosamine dehydrogenase (EC 1.1.1.336). Genes: wecC (DDT56_12330, A0A2U1TYY9)
  UDP-N-acetyl-alpha-D-mannosamine + 2 NAD(+) + H2O = UDP-N-acetyl-alpha-D-mannosaminouronate + 2 NADH + 3 H(+) [RHEA:25780]
Member: UDP-N-acetylglucosamine--undecaprenyl-phosphate N-acetylglucosaminephosphotransferase (EC 2.7.8.33). Genes: wecA (DDT56_23355, A0A2U1TK04), wecA (DDT56_12315, A0A2U1TZ49)
  di-trans,octa-cis-undecaprenyl phosphate + UDP-N-acetyl-alpha-D-glucosamine = N-acetyl-alpha-D-glucosaminyl-di-trans,octa-cis-undecaprenyl diphosphate + UMP [RHEA:28090]
Member: lipopolysaccharide N-acetylmannosaminouronosyltransferase (EC 2.4.1.180). Genes: wecG (DDT56_12365, A0A2U1TZ63)
  UDP-N-acetyl-alpha-D-mannosaminouronate + N-acetyl-alpha-D-glucosaminyl-di-trans,octa-cis-undecaprenyl diphosphate = beta-D-ManNAcA-(1->4)-alpha-D-GlcNAc-di-trans,octa-cis-undecaprenyl diphosphate + UDP + H(+) [RHEA:28366]
Member: TDP-N-acetylfucosamine:lipid II N-acetylfucosaminyltransferase (EC 2.4.1.325). Genes: wecF (DDT56_12355, A0A2U1TZ22)
  beta-D-ManNAcA-(1->4)-alpha-D-GlcNAc-di-trans,octa-cis-undecaprenyl diphosphate + dTDP-4-acetamido-4,6-dideoxy-alpha-D-galactose = alpha-D-FucNAc4-(1->4)-beta-D-ManNAcA-(1->4)-D-GlcNAc-undecaprenyl diphosphate + dTDP + H(+) [RHEA:28759]
Member: dTDP-4-amino-4,6-dideoxy-D-galactose acyltransferase (EC 2.3.1.210). Genes: wecD (DDT56_12340, A0A2U1TYZ9)
  dTDP-4-amino-4,6-dideoxy-alpha-D-galactose + acetyl-CoA = dTDP-4-acetamido-4,6-dideoxy-alpha-D-galactose + CoA + H(+) [RHEA:34443]
Other members. Genes: wzzE (DDT56_12320, A0A2U1TZ07), wzyE (DDT56_12360, A0A2U1TZ12), wzxE (DDT56_12350, A0A2U1TZ14), wecH (DDT56_01325, A0A2U1UDH7)
